Rubisco shunt

Organism: Zea mays B73
Source: MaizeGDB_E2P2_B73 E2P2 pathway table (computationally predicted pathway/genome database)

Identifier: PWY-5723
Pathway class: Generation of Precursor Metabolites and Energy
Linked pathways: pyruvate -> pyruvate decarboxylation to acetyl CoA
Evidence in the reference record: computational

Summary (from the reference record of this pathway):
Oil is a major carbon reserve in most plant seeds. Conversion of carbohydrates to oil is generally achieved by glycolysis I (from glucose 6-phosphate) and glycolysis IV (plant cytosol). Pyruvate, the end product of glycolysis, is further decarboxylated to acetyl-CoA, the precursor for fatty acid and oil biosynthesis. However, in the process, one-third of carbon is lost as CO2. An elegant experiment recently reported by Schwender et. al.[PMID 15592419], illustrated the existence of a Rubisco shunt. Comparing to glycolysis, the Rubisco shunt results in an increase of carbon conversion efficiency, yielding 20% more acetyl-CoA with 40% less carbon loss. They further showed that in oilseed rape, the Rubisco shunt is responsible for the production of 37% -75% of phosphoglycerate in the developing embryo. There are three stages in the Rubisco shunt. Stage I is composed of the non-oxidative pentose phosphate pathway (in reverse direction of what is shown in pentose phosphate pathway (non-oxidative branch)), where a series re-arrangement of carbon skeleton converts the six-carbon sugar fructose-6-phosphate to the five-carbon sugar ribulose-5-phosphate. Ribulose-5-phosphate is further converted to ribulose-1,5-bisphosphate. The net change is: 5 fructose-6-phosphate = 6 ribulose-1,5-bisphosphate Stage II is catalyzed by the carboxylase activity of Rubisco, which fixes one molecule CO2 with one molecule ribulose-1,5-bisphosphate yielding two molecules three-carbon phosphoglycerate. The net change is: 6 ribulose-1,5-bisphosphate + 6 CO2 = 12 phosphoglycerate In stage III, phosphoglycerate is converted to pyruvate via the later steps of glycolysis. Pyruvate is further metabolized to acetyl-CoA which fuels fatty acid biosynthesis (fatty acid biosynthesis initiation I and seed oil (diacylglycerol and triacylglycerol biosynthesis) accumulation. The net change is: 12 phosphoglycerate = 12 acetyl-CoA + 12 CO2 Overall, the net carbon stoichiometry via Rubisco shunt is: 5 fructose-6-phosphate = 12 acetyl-CoA + 6 CO2 Comparing to glycolysis: 5 fructose-6-phosphate = 10 acetyl-CoA + 10 CO2 Thus Rubisco shunt allows the conversion of carbohydrate into 20% more acetyl-CoA than glycolysis, and has 40% less carbon loss as CO2. Note that there is no active Calvin-Benson-Bassham cycle following the Rubisco step in developing seeds. This allows the continuation of Rubisco shunt to stage III. The whole pathway is located in the plastid.

Reaction steps:
1. β-D-fructofuranose 6-phosphate + D-glyceraldehyde 3-phosphate <=> D-erythrose 4-phosphate + D-xylulose 5-phosphate (EC 2.2.1.1; 2TRANSKETO-RXN)
   enzyme: transketolase, encoded by Zm00001eb086870, Zm00001eb378030, Zm00001eb389880
2. β-D-fructofuranose 6-phosphate + D-erythrose 4-phosphate <=> D-sedoheptulose 7-phosphate + D-glyceraldehyde 3-phosphate (EC 2.2.1.2; TRANSALDOL-RXN)
   enzyme: transaldolase, encoded by Zm00001eb142730, Zm00001eb172680, Zm00001eb363880, Zm00001eb378030
3. D-sedoheptulose 7-phosphate + D-glyceraldehyde 3-phosphate <=> D-ribose 5-phosphate + D-xylulose 5-phosphate (EC 2.2.1.1; 1TRANSKETO-RXN)
   enzyme: transketolase, encoded by Zm00001eb086870, Zm00001eb378030, Zm00001eb389880
4. D-ribose 5-phosphate <=> D-ribulose 5-phosphate (EC 5.3.1.6; RIB5PISOM-RXN)
   enzyme: ribose-5-phosphate isomerase, encoded by Zm00001eb029080, Zm00001eb162780, Zm00001eb213570, Zm00001eb301210
5. D-xylulose 5-phosphate <=> D-ribulose 5-phosphate (EC 5.1.3.1; RIBULP3EPIM-RXN)
   enzyme: ribulose-phosphate 3-epimerase, encoded by Zm00001eb005330, Zm00001eb317710, Zm00001eb402390
   follows step 3
6. D-ribulose 5-phosphate + ATP => H+ + D-ribulose-1,5-bisphosphate + ADP (EC 2.7.1.19; PHOSPHORIBULOKINASE-RXN)
   enzyme: phosphoribulokinase, encoded by Zm00001eb072030, Zm00001eb188120, Zm00001eb251520
   follows step 4
7. D-ribulose-1,5-bisphosphate + CO2 + H2O => 2 3-phospho-D-glycerate + 2 H+ (EC 4.1.1.39; RIBULOSE-BISPHOSPHATE-CARBOXYLASE-RXN)
   enzyme: ribulose-bisphosphate carboxylase, encoded by Zm00001eb027490, Zm00001eb039150, Zm00001eb092540, Zm00001eb105250, Zm00001eb105260, Zm00001eb187470, Zm00001eb197410, Zm00001eb282050, Zm00001eb380210, Zm00001eb434690, Zm00001eb434910, Zm00001eb435060, Zm00001eb435180, Zm00001eb435390, Zm00001eb435650, Zm00001eb436750, Zm00001eb437070, Zm00001eb437190, Zm00001eb437970, Zm00001eb438360, Zm00001eb439980, Zm00001eb440340, Zm00001eb440790, Zm00001eb440970
8. 3-phospho-D-glycerate <=> 2-phospho-D-glycerate (EC 5.4.2.12; 3PGAREARR-RXN)
   enzyme: phosphoglycerate mutase (2,3-diphosphoglycerate-independent), encoded by Zm00001eb015770, Zm00001eb123700, Zm00001eb137710, Zm00001eb149730, Zm00001eb254380, Zm00001eb276420, Zm00001eb281930, Zm00001eb368990, Zm00001eb410550
9. 2-phospho-D-glycerate <=> phosphoenolpyruvate + H2O (EC 4.2.1.11; 2PGADEHYDRAT-RXN)
   enzyme: phosphopyruvate hydratase, encoded by Zm00001eb011890, Zm00001eb026940, Zm00001eb098760, Zm00001eb134980, Zm00001eb185280, Zm00001eb270050, Zm00001eb311450, Zm00001eb357150, Zm00001eb377870, Zm00001eb397960, Zm00001eb421480, Zm00001eb421570
   follows step 7
10. H+ + phosphoenolpyruvate + ADP => pyruvate + ATP (EC 2.7.1.40; PEPDEPHOS-RXN)
   enzyme: pyruvate kinase, encoded by Zm00001eb024280, Zm00001eb052130, Zm00001eb060760, Zm00001eb066190, Zm00001eb128890, Zm00001eb152440, Zm00001eb157810, Zm00001eb168480, Zm00001eb196650, Zm00001eb301440, Zm00001eb390590, Zm00001eb406450, Zm00001eb433750
   follows step 7

Genes (74): Zm00001eb086870, Zm00001eb378030, Zm00001eb389880, Zm00001eb142730, Zm00001eb172680, Zm00001eb363880, Zm00001eb029080, Zm00001eb162780, Zm00001eb213570, Zm00001eb301210, Zm00001eb005330, Zm00001eb317710, Zm00001eb402390, Zm00001eb072030, Zm00001eb188120, Zm00001eb251520, Zm00001eb027490, Zm00001eb039150, Zm00001eb092540, Zm00001eb105250, Zm00001eb105260, Zm00001eb187470, Zm00001eb197410, Zm00001eb282050, Zm00001eb380210, Zm00001eb434690, Zm00001eb434910, Zm00001eb435060, Zm00001eb435180, Zm00001eb435390, Zm00001eb435650, Zm00001eb436750, Zm00001eb437070, Zm00001eb437190, Zm00001eb437970, Zm00001eb438360, Zm00001eb439980, Zm00001eb440340, Zm00001eb440790, Zm00001eb440970, Zm00001eb015770, Zm00001eb123700, Zm00001eb137710, Zm00001eb149730, Zm00001eb254380, Zm00001eb276420, Zm00001eb281930, Zm00001eb368990, Zm00001eb410550, Zm00001eb011890, Zm00001eb026940, Zm00001eb098760, Zm00001eb134980, Zm00001eb185280, Zm00001eb270050, Zm00001eb311450, Zm00001eb357150, Zm00001eb377870, Zm00001eb397960, Zm00001eb421480, Zm00001eb421570, Zm00001eb024280, Zm00001eb052130, Zm00001eb060760, Zm00001eb066190, Zm00001eb128890, Zm00001eb152440, Zm00001eb157810, Zm00001eb168480, Zm00001eb196650, Zm00001eb301440, Zm00001eb390590, Zm00001eb406450, Zm00001eb433750
